glycine cleavage

Organism: Brassica rapa FPsc
Source: Brapa_fpscCyc enzyme list, placed on PMN pathways by enzyme name (computationally predicted pathway/genome database)

Reactions in order:
1. glycine + a [glycine-cleavage complex H protein] N6-[(R)-lipoyl]-L-lysine + H+ <=> a [glycine-cleavage complex H protein] N6-aminomethyldihydrolipoyl-L-lysine + CO2 (EC 1.4.4.2; GCVP-RXN)
   enzyme: glycine decarboxylase, encoded by Brara.D02127, Brara.E00924, Brara.C01767, Brara.A00490
   follows step 3
2. a [glycine-cleavage complex H protein] N6-aminomethyldihydrolipoyl-L-lysine + a tetrahydrofolate <=> a [glycine-cleavage complex H protein] N6-dihydrolipoyl-L-lysine + a 5,10-methylenetetrahydrofolate + ammonium (EC 2.1.2.10; GCVT-RXN)
   enzyme: aminomethyltransferase, encoded by Brara.D02127, Brara.F00792, Brara.I05156, Brara.E00924, Brara.C01767, Brara.H02688, Brara.A02509
3. a [glycine-cleavage complex H protein] N6-dihydrolipoyl-L-lysine + NAD+ <=> a [glycine-cleavage complex H protein] N6-[(R)-lipoyl]-L-lysine + NADH + H+ (EC 1.8.1.4; RXN-8629)
   enzyme: H-Gcv-protein-(dihydrolipoyl)lysine:NAD+ oxidoreductase, encoded by Brara.D02127, Brara.E00924, Brara.C01767

Genes (8): Brara.D02127, Brara.E00924, Brara.C01767, Brara.A00490, Brara.F00792, Brara.I05156, Brara.H02688, Brara.A02509

Identifier: GLYCLEAV-PWY
Synonyms: glycine cleavage system; glycine decarboxylase complex; gcv system; glycine cleavage complex
Pathway class: Glycine Degradation
Evidence in the reference record: experimental

Summary (from the reference record of this pathway):
General Background 2-oxo acid dehydrogenase complexes convert 2-oxo acids to the corresponding acyl-CoA derivatives and produce NADH and CO2 in an irreversible reaction. Five members of this family are known at present, including the pyruvate dehydrogenase complex (PDHC), the 2-oxoglutarate dehydrogenase complex (OGDHC), the branched-chain α-keto acid dehydrogenase complex (BCDHC), the glycine cleavage complex (GDHC - this pathway), and the acetoin dehydrogenase complex (ADHC). They all function at strategic points in (usually aerobic) catabolic pathways and are subject to stringent control [PMID 9655933]. With the exception of GDHC, the 2-oxo acid dehydrogenase complexes share a common structure. They consist of three main components, namely a 2-oxo acid dehydrogenase (E1), a dihydrolipoamide acyltransferase (E2), and dihydrolipoamide dehydrogenase (E3). In Gram-positive bacteria and mitochondria, the E1 component is a heterodimer composed of two subunits, while in Gram-negative bacteria it is made of a single type of subunit. In all cases described so far, many copies of each subunit assemble to form the full complex. For example, the Escherichia coli K-12 pyruvate dehydrogenase comprises 24, 24, and 12 units of the E1, E2, and E3 components, respectively. The core of the complex is made of either 24 (Gram-negative bacteria) or 60 (mitochondria) E2 units, which contain the lipoyl active site in the form of lipoyllysine, as well as binding sites for the other two subunits. E1, which contains a thiamine diphosphate cofactor, catalyzes the binding of the 2-oxo acid to the lipoyl group of E2, which then transfers an acyl group (the nature of the acyl group depends on the particular enzyme) to coenzyme A, forming an acyl-CoA. During this transfer, the lipoyl group is reduced to dihydrolipoyl. E3 then transfers the protons to NAD, forming NADH and restoring the dihydrolipoyllysine group back to lipoyllysine. Cryoelectron microscopy of PDHC from Geobacillus stearothermophilus [PMID 12411477] and ox kidney [PMID 11752427] has revealed that the E2 inner core is surrounded by an outer shell of E1 and E3 components, with the lipoyl domains confined to the annular space between them where they must make successive journeys between the three types of active sites (E1-E3), which are physically far apart [PMID 12795594]. About This Pathway In eukaryotes the mitochondrial glycine cleavage complex (glycine decarboxylase complex) is a loosely-associated multienzyme complex that catalyzes the oxidative cleavage of glycine to carbon dioxide, ammonia, and a methylene group, in a multistep reaction (in [PMID 15791207]). The methylene group, carried by 5,10-methylenetetrahydropteroyl mono-L-glutamate, enters cellular one-carbon metabolism. In mammals, it is the primary pathway for glycine catabolism [PMID 6402507]. The glycine cleavage complex is composed of four different proteins: the P-protein (EC 1.4.4.2, glycine dehydrogenase (aminomethyl-transferring)); the T-protein (EC 2.1.2.10, aminomethyltransferase); the L-protein (EC 1.8.1.4, dihydrolipoyl dehydrogenase); and the H-protein (lipoyl-carrier protein, a non-enzyme that contains a lipoyl group that interacts successively with the three other components of the complex during the enzymatic reactions. The L-protein (also known as the E3 component) also participates in the pyruvate decarboxylation to acetyl CoA, the 2-oxoglutarate decarboxylation to succinyl-CoA, and the 2-oxoisovalerate decarboxylation to isobutanoyl-CoA multienzyme systems. In plants, this complex is known as the glycine decarboxylase complex and functions in photorespiration. Its components from the mitochondria of Pisum sativum (pea) leaf have been extensively studied [PMID 3080433] and reviewed in [PMID 11286922]. In vertebrates, the components of the glycine cleavage complex from Gallus gallus (chicken) have been well studied [PMID 1993704, 1526969, 1993703]. The glycine cleavage complex is also present in bacteria as shown here for the Escherichia coli glycine cleavage system [PMID 11495998]. In addition, components of the glycine cleavage complex have been characterized in archaea including the T-protein from Pyrococcus horikoshii [PMID 15272174] and the L-protein from halophilic archaebacteria [PMID 6426463, 8655478] (although the role of the L-protein in glycine metabolism in halophiles is unclear [PMID 8655478]). In yeast, studies have been done on the regulation of genes encoding components of the glycine cleavage complex [PMID 12702322]. In humans, non-ketotic hyperglycinemia results from deficiency-causing mutations in the genes encoding P-protein, or T-protein. This autosomal recessively inherited disorder results in accumulation of large amounts of glycine in body fluids such as plasma and cerebrospinal fluid, causing severe neurological symptoms [PMID 16450403] and in [PMID 16051266]. Mutations in gene DLD that encodes L-protein can result in lipoamide dehydrogenase deficiency, a disease with multiple physiological symptoms and significant morbidity [PMID 9934985]. Crystal structures of the components of the glycine cleavage complex have been determined from plant, animal, and bacterial sources. References include: P-protein [PMID 15791207], T-protein [PMID 15272174, 16051266], L-protein [PMID 10806386], and H-protein [PMID 10806386]. The reactions of the glycine cleavage complex are reversible, and also provide a route for glycine biosynthesis (see MetaCyc pathway glycine biosynthesis II).
